A KEGG organism pathway
Organism: Paenibacillus larvae (Prokaryotes > Bacteria > Bacilli > Paenibacillus)
Genes are placed on KEGG's reference pathway by orthology. The organism may not use every step.

Reaction sequence 1:
Step 1: UDP => dUDP. dUDP + Thioredoxin disulfide + H2O <=> Thioredoxin + UDP (R02018, EC 1.17.4.1). Catalysed by ribonucleoside-diphosphate reductase alpha chain: nrdA1 (ERIC2_c20430), nrdA2 (ERIC2_c26890), nrdZ (ERIC2_c32090); ribonucleoside-diphosphate reductase beta chain: nrdB1 (ERIC2_c20420), nrdB2 (ERIC2_c26880).
Step 2: dUDP <=> dUTP. ATP + dUDP <=> ADP + dUTP (R02331, EC 2.7.4.6). Catalysed by nucleoside-diphosphate kinase: ndk (ERIC2_c13650).
Step 3: dUTP => dUMP. dUTP + H2O <=> dUMP + Diphosphate (R02100, EC 3.6.1.23). Catalysed by dUTP diphosphatase: dut1 (ERIC2_c21130), dut2 (ERIC2_c26870).
Step 4: dUMP => dTMP. dUMP + 5,10-Methylenetetrahydrofolate <=> Dihydrofolate + dTMP (R02101, EC 2.1.1.45). Catalysed by thymidylate synthase: thyA (ERIC2_c36370).
Step 5: dTMP => dTDP. ATP + dTMP <=> ADP + dTDP (R02094, EC 2.7.4.9). Catalysed by dTMP kinase: tmk (ERIC2_c40020).
Step 6: dTDP <=> dTTP. ATP + dTDP <=> ADP + dTTP (R02093, EC 2.7.4.6). Catalysed by nucleoside-diphosphate kinase: ndk.

Reaction sequence 2:
Step 1: UMP <=> UDP. ATP + UMP <=> ADP + UDP (R00158, EC 2.7.4.22). Catalysed by uridylate kinase: pyrH (ERIC2_c21340).
Step 2: UDP <=> UTP. ATP + UDP <=> ADP + UTP (R00156, EC 2.7.4.6). Catalysed by nucleoside-diphosphate kinase: ndk.
Step 3: UTP => CTP. ATP + UTP + Ammonia <=> ADP + Orthophosphate + CTP (R00571, EC 6.3.4.2). Catalysed by CTP synthase: pyrG (ERIC2_c39010). Alternatively: ATP + UTP + L-Glutamine + H2O <=> ADP + Orthophosphate + CTP + L-Glutamate (R00573, EC 6.3.4.2). Catalysed by CTP synthase: pyrG.
Step 4: CTP <=> CDP. ATP + CDP <=> ADP + CTP (R00570, EC 2.7.4.6). Catalysed by nucleoside-diphosphate kinase: ndk.

Reaction sequence 3:
Step 1: ADP => dADP. dADP + Thioredoxin disulfide + H2O <=> Thioredoxin + ADP (R02017, EC 1.17.4.1). Catalysed by ribonucleoside-diphosphate reductase alpha chain: nrdA1, nrdA2, nrdZ; ribonucleoside-diphosphate reductase beta chain: nrdB1, nrdB2.
Step 2: dADP => dATP. ATP + dADP <=> ADP + dATP (R01137, EC 2.7.4.6). Catalysed by nucleoside-diphosphate kinase: ndk.
Step 3: New starting compound: GDP => dGDP. dGDP + Thioredoxin disulfide + H2O <=> GDP + Thioredoxin (R02019, EC 1.17.4.1). Catalysed by ribonucleoside-diphosphate reductase alpha chain: nrdA1, nrdA2, nrdZ; ribonucleoside-diphosphate reductase beta chain: nrdB1, nrdB2.
Step 4: dGDP => dGTP. ATP + dGDP <=> ADP + dGTP (R01857, EC 2.7.4.6). Catalysed by nucleoside-diphosphate kinase: ndk.
Step 5: New starting compound: CDP => dCDP. dCDP + Thioredoxin disulfide + H2O <=> Thioredoxin + CDP (R02024, EC 1.17.4.1). Catalysed by ribonucleoside-diphosphate reductase alpha chain: nrdA1, nrdA2, nrdZ; ribonucleoside-diphosphate reductase beta chain: nrdB1, nrdB2.
Step 6: dCDP <=> dCTP. ATP + dCDP <=> ADP + dCTP (R02326, EC 2.7.4.6). Catalysed by nucleoside-diphosphate kinase: ndk.
Step 7: New starting compound: UDP => dUDP. Reaction R02018 (nrdA1, nrdA2, nrdZ, nrdB1, nrdB2), as in step 1 of reaction sequence 1.
Step 8: dUDP <=> dUTP. Reaction R02331 (ndk), as in step 2 of reaction sequence 1.

Reaction sequence 4:
Step 1: L-Glutamine => Carbamoyl phosphate. 2 ATP + L-Glutamine + HCO3- + H2O <=> 2 ADP + Orthophosphate + L-Glutamate + Carbamoyl phosphate (R00575, EC 6.3.5.5). Catalysed by carbamoyl-phosphate synthase large subunit: pyrAB (ERIC2_c24390); carbamoyl-phosphate synthase small subunit: carA (ERIC2_c24400).
Step 2: Carbamoyl phosphate => N-Carbamoyl-L-aspartate. Carbamoyl phosphate + L-Aspartate <=> Orthophosphate + N-Carbamoyl-L-aspartate (R01397, EC 2.1.3.2). Catalysed by aspartate carbamoyltransferase catalytic subunit: pyrB (ERIC2_c24420).
Step 3: N-Carbamoyl-L-aspartate <=> (S)-Dihydroorotate. (S)-Dihydroorotate + H2O <=> N-Carbamoyl-L-aspartate (R01993, EC 3.5.2.3). Catalysed by dihydroorotase: pyrC (ERIC2_c24410).
Step 4: (S)-Dihydroorotate <=> Orotate. (S)-Dihydroorotate + Quinone <=> Orotate + Hydroquinone (R01868, EC 1.3.5.2). Catalysed by dihydroorotate dehydrogenase: pyrD1 (ERIC2_c12080). Alternatively: (S)-Dihydroorotate + NAD+ <=> Orotate + H+ + NADH (R01869, EC 1.3.1.14). Catalysed by dihydroorotate dehydrogenase electron transfer subunit: pyrK (ERIC2_c28950); dihydroorotate dehydrogenase (NAD+) catalytic subunit: pyrD2 (ERIC2_c28940).
Step 5: Orotate + 5-Phospho-alpha-D-ribose 1-diphosphate <=> Orotidine 5'-phosphate. Orotidine 5'-phosphate + Diphosphate <=> Orotate + 5-Phospho-alpha-D-ribose 1-diphosphate (R01870, EC 2.4.2.10). Catalysed by orotate phosphoribosyltransferase: pyrE (ERIC2_c24370).
Step 6: Orotidine 5'-phosphate => UMP. Orotidine 5'-phosphate <=> UMP + CO2 (R00965, EC 4.1.1.23). Catalysed by orotidine-5'-phosphate decarboxylase: pyrF (ERIC2_c24380).

Further reactions:
  Uracil => UMP. UMP + Diphosphate <=> Uracil + 5-Phospho-alpha-D-ribose 1-diphosphate (R00966, EC 2.4.2.9). Catalysed by uracil phosphoribosyltransferase: upp (ERIC2_c00420); pyrimidine operon attenuation protein / uracil phosphoribosyltransferase: pyrR (ERIC2_c24430).
  Uridine => UMP. ATP + Uridine <=> ADP + UMP (R00964, EC 2.7.1.48). Catalysed by uridine kinase: udk (ERIC2_c15890).
  Uridine => UMP. UTP + Uridine <=> UDP + UMP (R00967). Catalysed by uridine kinase: udk.
  Uridine => UMP. GTP + Uridine <=> GDP + UMP (R00968, EC 2.7.1.48). Catalysed by uridine kinase: udk.
  Uridine => UMP. ITP + Uridine <=> IDP + UMP (R00970). Catalysed by uridine kinase: udk.
  Uridine => Uracil. Uridine + H2O <=> Uracil + D-Ribose (R01080, EC 3.2.2.3, 3.2.2.8). Catalysed by non-specific riboncleoside hydrolase: rihC (ERIC2_c40920).
  Uridine <=> Uracil. Uridine + Orthophosphate <=> Uracil + alpha-D-Ribose 1-phosphate (R01876, EC 2.4.2.2). Catalysed by pyrimidine-nucleoside phosphorylase: pdp (ERIC2_c35100).
  Uridine => UMP. dGTP + Uridine <=> dGDP + UMP (R01880). Catalysed by uridine kinase: udk.
  Uridine => UMP. dTTP + Uridine <=> dTDP + UMP (R02097). Catalysed by uridine kinase: udk.
  Uridine => UMP. dCTP + Uridine <=> dCDP + UMP (R02327). Catalysed by uridine kinase: udk.
  Uridine => UMP. dUTP + Uridine <=> dUDP + UMP (R02332). Catalysed by uridine kinase: udk.
  dUMP => dUDP. ATP + dUMP <=> ADP + dUDP (R02098, EC 2.7.4.9). Catalysed by dTMP kinase: tmk.
  Deoxyuridine => dUMP. ATP + Deoxyuridine <=> ADP + dUMP (R02099, EC 2.7.1.21). Catalysed by thymidine kinase: tdk (ERIC2_c03200).
  Deoxyuridine <=> Uracil. Deoxyuridine + Orthophosphate <=> Uracil + 2-Deoxy-D-ribose 1-phosphate (R02484, EC 2.4.2.2). Catalysed by pyrimidine-nucleoside phosphorylase: pdp.
  Thymidine => dTMP. ATP + Thymidine <=> ADP + dTMP (R01567, EC 2.7.1.21). Catalysed by thymidine kinase: tdk.
  Thymidine <=> Thymine + 2-Deoxy-D-ribose 1-phosphate. Thymidine + Orthophosphate <=> Thymine + 2-Deoxy-D-ribose 1-phosphate (R01570, EC 2.4.2.2). Catalysed by pyrimidine-nucleoside phosphorylase: pdp.
  dTTP => dTMP. dTTP + H2O <=> dTMP + Diphosphate (R11323, EC 3.6.1.-). Catalysed by nucleoside triphosphate pyrophosphatase: ERIC2_c28320.
  UTP => UMP. UTP + H2O <=> UMP + Diphosphate (R00662, EC 3.6.1.-). Catalysed by nucleoside triphosphate pyrophosphatase: ERIC2_c28320.
  UTP => dUTP. UTP + Formate <=> dUTP + CO2 + H2O (R11635, EC 1.1.98.6). Catalysed by ribonucleoside-triphosphate reductase (formate): ERIC2_c09690.
  CTP => CMP. CTP + H2O <=> CMP + Diphosphate (R00515, EC 3.6.1.-). Catalysed by nucleoside triphosphate pyrophosphatase: ERIC2_c28320.
  Cytosine <=> Cytidine. Cytidine + Orthophosphate <=> Cytosine + alpha-D-Ribose 1-phosphate (R02296, EC 2.4.2.2). Catalysed by pyrimidine-nucleoside phosphorylase: pdp.
  Cytidine => CMP. ATP + Cytidine <=> ADP + CMP (R00513, EC 2.7.1.48). Catalysed by uridine kinase: udk.
  Cytidine => CMP. UTP + Cytidine <=> UDP + CMP (R00516). Catalysed by uridine kinase: udk.
  CMP <=> CDP. ATP + CMP <=> ADP + CDP (R00512, EC 2.7.4.25). Catalysed by CMP/dCMP kinase: cmk (ERIC2_c13360).
  dCMP => dUMP. dCMP + H2O <=> dUMP + Ammonia (R01663, EC 3.5.4.12). Catalysed by dCMP deaminase: ERIC2_c10370.
  dCMP <=> dCDP. ATP + dCMP <=> ADP + dCDP (R01665, EC 2.7.4.25). Catalysed by CMP/dCMP kinase: cmk.
  2'-Deoxy-5-hydroxymethylcytidine-5'-diphosphate => 2'-Deoxy-5-hydroxymethylcytidine-5'-triphosphate. 2'-Deoxy-5-hydroxymethylcytidine-5'-diphosphate + ATP <=> 2'-Deoxy-5-hydroxymethylcytidine-5'-triphosphate + ADP (R00139, EC 2.7.4.6). Catalysed by nucleoside-diphosphate kinase: ndk.
  Deoxycytidine => Deoxyuridine. Deoxycytidine + H2O <=> Deoxyuridine + Ammonia (R02485, EC 3.5.4.5). Catalysed by cytidine deaminase: ERIC2_c25170.
  Cytidine => CMP. GTP + Cytidine <=> GDP + CMP (R00517, EC 2.7.1.48). Catalysed by uridine kinase: udk.
  Cytidine => CMP. dATP + Cytidine <=> dADP + CMP (R01548). Catalysed by uridine kinase: udk.
  Cytidine => Uridine. Cytidine + H2O <=> Uridine + Ammonia (R01878, EC 3.5.4.5). Catalysed by cytidine deaminase: ERIC2_c25170.
  Cytidine => CMP. dGTP + Cytidine <=> dGDP + CMP (R02091). Catalysed by uridine kinase: udk.
  Cytidine => Cytosine. Cytidine + H2O <=> Cytosine + D-Ribose (R02137, EC 3.2.2.8). Catalysed by non-specific riboncleoside hydrolase: rihC.
  Cytidine => CMP. dCTP + Cytidine <=> dCDP + CMP (R02371). Catalysed by uridine kinase: udk.
  Cytidine => CMP. dUTP + Cytidine <=> dUDP + CMP (R02372). Catalysed by uridine kinase: udk.
  CTP => dCTP. CTP + Formate <=> dCTP + CO2 + H2O (R11636, EC 1.1.98.6). Catalysed by ribonucleoside-triphosphate reductase (formate): ERIC2_c09690.
  2',3'-Cyclic UMP => 3'-UMP. 2',3'-Cyclic UMP + H2O <=> 3'-UMP (R03538, EC 3.1.4.16). Catalysed by 2',3'-cyclic-nucleotide 2'-phosphodiesterase: ERIC2_c20880.
  2',3'-Cyclic CMP => 3'-CMP. 2',3'-Cyclic CMP + H2O <=> 3'-CMP (R03929, EC 3.1.4.16). Catalysed by 2',3'-cyclic-nucleotide 2'-phosphodiesterase: ERIC2_c20880.

Other genes on the map:
  yunD (ERIC2_c07020): putative metallophosphoesterase YunD

Name of this pathway: Pyrimidine metabolism - Paenibacillus larvae
KEGG pathway plv00240
Class: Metabolism > Nucleotide metabolism

Modules complete in this genome:
  Pyrimidine ribonucleotide biosynthesis, UMP => UDP/UTP,CDP/CTP (M00052)
  Deoxyribonucleotide biosynthesis, ADP/GDP/CDP/UDP => dATP/dGTP/dCTP/dUTP (M00053)
  Pyrimidine deoxyribonucleotide biosynthesis, UDP => dTTP (M00938)
